# Nitrogen metabolism - Hymenobacter cellulosilyticus
KEGG pathway hcu00910
Organism: Hymenobacter cellulosilyticus (Prokaryotes > Bacteria > Bacteroidota > Hymenobacter)
Projected from a reference pathway through KEGG orthologs, so not all of it need apply to this organism.
Class: Metabolism > Energy metabolism

## Reactions
* Nitrite => Ammonia. Ammonia + 3 NAD+ + 2 H2O <=> Nitrite + 3 NADH + 3 H+ (R00787, EC 1.7.1.15). Catalysed by nitrite reductase (NADH) large subunit: nirB (MUN79_21450).
* L-Glutamate <=> Ammonia. L-Glutamate + NAD+ + H2O <=> 2-Oxoglutarate + Ammonia + NADH + H+ (R00243, EC 1.4.1.3). Catalysed by glutamate dehydrogenase (NAD(P)+): MUN79_05900.
* L-Glutamate <=> Ammonia. L-Glutamate + NADP+ + H2O <=> 2-Oxoglutarate + Ammonia + NADPH + H+ (R00248, EC 1.4.1.13, 1.4.1.3). Catalysed by glutamate dehydrogenase (NAD(P)+): MUN79_05900; glutamate synthase (NADPH) large chain: gltB (MUN79_27695); glutamate synthase (NADPH) small chain: MUN79_27700.
* L-Glutamine => L-Glutamate. 2 L-Glutamate + NADP+ <=> L-Glutamine + 2-Oxoglutarate + NADPH + H+ (R00114, EC 1.4.1.13). Catalysed by glutamate synthase (NADPH) large chain: gltB; glutamate synthase (NADPH) small chain: MUN79_27700.
* CO2 => HCO3-. HCO3- + H+ <=> CO2 + H2O (R10092, EC 4.2.1.1). Catalysed by carbonic anhydrase: MUN79_14765, MUN79_27685.

## Other genes on the map
* MUN79_21435: MFS transporter [K02575]
